Xylene degradation - Neptunomonas concharum
KEGG pathway ncu00622
Organism: Neptunomonas concharum (Prokaryotes > Bacteria > other Gammaproteobacteria > Neptunomonas)
Genes are placed on KEGG's reference pathway by orthology. The organism may not use every step.
Class: Metabolism > Xenobiotics biodegradation and metabolism

Catechol meta-cleavage, catechol => acetyl-CoA / 4-methylcatechol => propanoyl-CoA (module M00569, complete in this genome):
(1) Catechol => 2-Hydroxymuconate semialdehyde. Catechol + Oxygen <=> 2-Hydroxymuconate semialdehyde (R00816, EC 1.13.11.2). Catalysed by catechol 2,3-dioxygenase: F0U83_03035.
(2) 2-Hydroxymuconate semialdehyde => 2-Hydroxymuconate. 2-Hydroxymuconate semialdehyde + NAD+ + H2O <=> 2-Hydroxymuconate + NADH + H+ (R02762, EC 1.2.1.85). Catalysed by aminomuconate-semialdehyde/2-hydroxymuconate-6-semialdehyde dehydrogenase: F0U83_03040.
(3) 2-Hydroxymuconate <=> gamma-Oxalocrotonate (R03966, EC 5.3.2.6). Catalysed by 4-oxalocrotonate tautomerase: F0U83_03065.
(4) gamma-Oxalocrotonate => 2-Hydroxy-2,4-pentadienoate. gamma-Oxalocrotonate <=> 2-Hydroxy-2,4-pentadienoate + CO2 (R02602, EC 4.1.1.77). Catalysed by 2-oxo-3-hexenedioate decarboxylase: dmpH (F0U83_03060).
(5) 2-Hydroxy-2,4-pentadienoate => 4-Hydroxy-2-oxopentanoate. 2-Hydroxy-2,4-pentadienoate + H2O <=> 4-Hydroxy-2-oxopentanoate (R02601, EC 4.2.1.80). Catalysed by 2-oxopent-4-enoate/cis-2-oxohex-4-enoate hydratase: dmpE (F0U83_03045).
(6) 4-Hydroxy-2-oxopentanoate => Pyruvate + Acetaldehyde. Acetaldehyde + Pyruvate <=> 4-Hydroxy-2-oxopentanoate (R00750, EC 4.1.3.39). Catalysed by 4-hydroxy-2-oxovalerate/4-hydroxy-2-oxohexanoate aldolase: dmpG (F0U83_03055).
(7) Acetaldehyde <=> Acetyl-CoA. Acetaldehyde + CoA + NAD+ <=> Acetyl-CoA + NADH + H+ (R00228, EC 1.2.1.10). Catalysed by acetaldehyde/propanal dehydrogenase: F0U83_03050.
(8) New starting compound: 4-Methylcatechol => 2-Hydroxy-5-methyl-cis,cis-muconic semialdehyde. 4-Methylcatechol + Oxygen <=> 2-Hydroxy-5-methyl-cis,cis-muconic semialdehyde (R05295, EC 1.13.11.2). Catalysed by catechol 2,3-dioxygenase: F0U83_03035.
(9) 2-Hydroxy-5-methyl-cis,cis-muconic semialdehyde => 2-Hydroxy-5-methyl-cis,cis-muconate. 2-Hydroxy-5-methyl-cis,cis-muconic semialdehyde + NAD+ + H2O <=> 2-Hydroxy-5-methyl-cis,cis-muconate + NADH + H+ (R05353, EC 1.2.1.85). Catalysed by aminomuconate-semialdehyde/2-hydroxymuconate-6-semialdehyde dehydrogenase: F0U83_03040.
(10) 2-Hydroxy-5-methyl-cis,cis-muconate <=> 2-Oxo-5-methyl-cis-muconate (R05389, EC 5.3.2.6). Catalysed by 4-oxalocrotonate tautomerase: F0U83_03065.
(11) 2-Oxo-5-methyl-cis-muconate => 2-Hydroxy-cis-hex-2,4-dienoate. 2-Oxo-5-methyl-cis-muconate <=> 2-Hydroxy-cis-hex-2,4-dienoate + CO2 (R05374, EC 4.1.1.77). Catalysed by 2-oxo-3-hexenedioate decarboxylase: dmpH.
(12) 2-Hydroxy-cis-hex-2,4-dienoate => 4-Hydroxy-2-oxohexanoic acid. 2-Hydroxy-cis-hex-2,4-dienoate + H2O <=> 4-Hydroxy-2-oxohexanoic acid (R05864, EC 4.2.1.132). Catalysed by 2-oxopent-4-enoate/cis-2-oxohex-4-enoate hydratase: dmpE.
(13) 4-Hydroxy-2-oxohexanoic acid => Pyruvate + Propanal. Propanal + Pyruvate <=> 4-Hydroxy-2-oxohexanoic acid (R05298, EC 4.1.3.43). Catalysed by 4-hydroxy-2-oxovalerate/4-hydroxy-2-oxohexanoate aldolase: dmpG.
(14) Propanal <=> Propanoyl-CoA. Propanal + NAD+ + CoA <=> Propanoyl-CoA + NADH + H+ (R09097, EC 1.2.1.87). Catalysed by acetaldehyde/propanal dehydrogenase: F0U83_03050.

Further reactions:
- 2,3-Dihydroxytoluene => 2-Hydroxy-6-keto-2,4-heptadienoate. 2,3-Dihydroxytoluene + Oxygen <=> 2-Hydroxy-6-keto-2,4-heptadienoate (R04089, EC 1.13.11.2). Catalysed by catechol 2,3-dioxygenase: F0U83_03035.

Modules complete in this genome:
- Catechol meta-cleavage, catechol => acetyl-CoA / 4-methylcatechol => propanoyl-CoA (M00569)
